Pyridoxal 5'-phosphate salvage in Furnarius figulus

Class: Cofactor metabolism. Proteins placed by automatic annotation (unreviewed entries).

Sub-pathway: pyridoxal 5'-phosphate from pyridoxal
Step 1 of 1: pyridoxal kinase (EC 2.7.1.35). Genes: Pdxk (FURFIG_R11816, A0A7K5BEN2)
  pyridoxal + ATP = pyridoxal 5'-phosphate + ADP + H(+) [RHEA:10224]
  pyridoxine + ATP = pyridoxine 5'-phosphate + ADP + H(+) [RHEA:25108]
  pyridoxamine + ATP = pyridoxamine 5'-phosphate + ADP + H(+) [RHEA:25104]

Not placed at a step:
Other members. Genes: Pnpo (FURFIG_R05296, A0A7K5B500)
